Klebsiella_quasipneumoniae_IF1SW_P3 (RamanLab/Metabolic-Modelling-of-the-ISS-Microbiome): Terpenoid backbone biosynthesis
Organism: Klebsiella quasipneumoniae
4 reactions.
The model file names no subsystems; reactions are grouped by the subsystem or pathway that their identifiers have in BiGG, VMH, KEGG or MetaCyc, so a group may be only a fragment of its pathway.

- H+ + Farnesyldiphosphate + PPi -> Isopentenyldiphosphate + Geranyldiphosphate in the cytosol. Geranyl-diphosphate:isopentenyl-diphosphate geranyltrans-transferase (EC 2.5.1.10), no gene assigned. Rhea 19364; KEGG R02003; MetaNetX MNXR99634.
- 8 Isopentenyldiphosphate + Farnesyldiphosphate -> 8 PPi + Bactoprenyl diphosphate + 8 H+ in the cytosol. Undecaprenyl diphosphate synthase (EC 2.5.1.31), no gene assigned. Rhea 27552; KEGG R06447.
- Geranyldiphosphate + PPi + H+ -> DMAPP + Isopentenyldiphosphate in the cytosol. Dimethylallyl-diphosphate:isopentenyl-diphosphate (EC 2.5.1.1), no gene assigned. Rhea 22411; KEGG R01658; MetaNetX MNXR97512.
- DMAPP -> Isopentenyldiphosphate in the cytosol. Isopentenyl-diphosphate delta3-delta2-isomerase (EC 5.3.3.2), no gene assigned. Rhea 23287; KEGG R01123; MetaNetX MNXR100796.